Organism: Gallus gallus

Inferred computationally, by protein orthology, from the curated human pathway; names of forms and residue numbers follow that pathway's proteins.

Steps in order:

1. Formation of MSH2:MSH3 Complex
Inputs: MSH3 + MSH2 + 2 ADP
Outputs: MSH2:MSH3:ADP
Compartment: nucleoplasm
Where:
  MSH2:MSH3:ADP = complex of MSH3, MSH2, 2 ADP
Evidence (PubMed): 8128251
Next: step 2

2. MutSbeta binds insertion/deletion loop of 2 bases or more
Inputs: MSH2:MSH3:ADP + DNA containing IDL of 2 or more bases
Outputs: MSH2:MSH3:ADP:DNA containing IDL of 2 bases or more
Compartment: nucleoplasm
Where:
  MSH2:MSH3:ADP:DNA containing IDL of 2 bases or more = complex of MSH2:MSH3:ADP, DNA containing IDL of 2 or more bases
Evidence (PubMed): 19228687, 11274057, 9294177, 8805365, 9677427, 22179786, 20571119, 20160730

3. DNA polymerase delta polymerizes DNA across single stranded gap
Inputs: dGTP + dCTP + TTP + RPA:DNA containing single strand gap + dATP
Outputs: RPA heterotrimer + DNA containing single strand nick (5' phosphate, 3' hydroxyl)
Compartment: nucleoplasm
Enzyme or catalyst: DNA Polymerase delta tetramer, DNA-directed DNA polymerase activity (EC 2.7.7.7)
Where:
  TTP = dTTP(4-)
  RPA:DNA containing single strand gap = complex of RPA heterotrimer, DNA containing single strand gap 150-1000 bp
  RPA heterotrimer = complex of RPA2(1-270), Homologues of RPA1, RPA3
  Homologues of RPA1 = any of RPA1
  DNA Polymerase delta tetramer = complex of POLD4, POLD3, POLD2, Ghost homologue of POLD1
Evidence (PubMed): 23065663, 2842325, 16188885, 9882630, 16143102, 9099749
Follows, from another pathway: EXO1 interacting with MSH2:MSH6 excises single strand DNA containing a mismatch
Next: step 4

4. DNA ligase I ligates single stranded nick in double stranded DNA
Inputs: DNA containing single strand nick (5' phosphate, 3' hydroxyl) + ATP
Outputs: AMP + Repaired double-stranded DNA + PPi
Compartment: nucleoplasm
Enzyme or catalyst: LIG1, DNA ligase activity (EC 6.5.1)
Evidence (PubMed): 16464020, 21561855, 3004351, 16188885, 11698410, 16855289, 16143102

Participating genes (9): LIG1, MSH2, MSH3, POLD2, POLD3, POLD4, RPA1, RPA2, RPA3

These steps make up the pathway: Mismatch repair (MMR) directed by MSH2:MSH3 (MutSbeta)
Reactome R-GGA-5358606; GO: mismatch repair (GO:0006298)

Part of: MMR

Evidence (PubMed): 9294177, 9677427, 8805365, 9671718, 11920679